Organism: Elaeis guineensis
Source: MapMan bin assignment (PLAZA 5.0)

Qa-type SNARE components (23):
p5.00_sc00010_p0093, p5.00_sc00010_p0193, p5.00_sc00015_p0059, p5.00_sc00026_p0076, p5.00_sc00038_p0143, p5.00_sc00039_p0059, p5.00_sc00039_p0082, p5.00_sc00041_p0064, p5.00_sc00046_p0030, p5.00_sc00066_p0024, p5.00_sc00076_p0055, p5.00_sc00080_p0076, p5.00_sc00081_p0013, p5.00_sc00093_p0028, p5.00_sc00104_p0031, p5.00_sc00104_p0067, p5.00_sc00147_p0006, p5.00_sc00173_p0039, p5.00_sc00311_p0006, p5.00_sc00518_p0003, p5.00_sc00568_p0001, p5.00_sc01240_p0001, p5.00_sc03002_p0001

Qb-type SNARE components (14):
p5.00_sc00076_p0109, p5.00_sc00188_p0009, p5.00_sc00018_p0148, p5.00_sc02810_p0002, p5.00_sc00738_p0001, p5.00_sc00013_p0058, p5.00_sc00044_p0069, p5.00_sc00023_p0189, p5.00_sc01083_p0002, p5.00_sc00337_p0016, p5.00_sc00028_p0095, p5.00_sc00013_p0152, p5.00_sc00014_p0031, p5.00_sc00019_p0082

Qbc-type SNARE components (4):
p5.00_sc00118_p0042, p5.00_sc00151_p0020, p5.00_sc00215_p0021, p5.00_sc00227_p0019

Qc-type SNARE components (12):
p5.00_sc00001_p0937, p5.00_sc00017_p0214, p5.00_sc00031_p0075, p5.00_sc00012_p0151, p5.00_sc00026_p0033, p5.00_sc00116_p0018, p5.00_sc00120_p0010, p5.00_sc00942_p0001, p5.00_sc00047_p0005, p5.00_sc00134_p0050, p5.00_sc01655_p0001, p5.00_sc00085_p0033

R-type SNARE longin components (14):
p5.00_sc00176_p0027, p5.00_sc00349_p0012, p5.00_sc00004_p0026, p5.00_sc00136_p0034, p5.00_sc00012_p0131, p5.00_sc00176_p0008, p5.00_sc00027_p0118, p5.00_sc00080_p0101, p5.00_sc00074_p0067, p5.00_sc00120_p0036, p5.00_sc00009_p0021, p5.00_sc11879_p0001, p5.00_sc02787_p0001, p5.00_sc00080_p0068

Non-SNARE-type phytolongin (5):
p5.00_sc00001_p0490, p5.00_sc00034_p0047, p5.00_sc00045_p0031, p5.00_sc00192_p0004, p5.00_sc00263_p0015

MapMan bin: Vesicle trafficking > post-Golgi trafficking > target membrane fusion > membrane fusion complexes
Identifier: 22.3.5.1
Parent bin: Vesicle trafficking > post-Golgi trafficking > target membrane fusion
Child terms with annotated genes: Vesicle trafficking > post-Golgi trafficking > target membrane fusion > membrane fusion complexes > Qa-type SNARE components (23); Vesicle trafficking > post-Golgi trafficking > target membrane fusion > membrane fusion complexes > Qb-type SNARE components (14); Vesicle trafficking > post-Golgi trafficking > target membrane fusion > membrane fusion complexes > Qbc-type SNARE components (4); Vesicle trafficking > post-Golgi trafficking > target membrane fusion > membrane fusion complexes > Qc-type SNARE components (12); Vesicle trafficking > post-Golgi trafficking > target membrane fusion > membrane fusion complexes > R-type SNARE longin components (14); Vesicle trafficking > post-Golgi trafficking > target membrane fusion > membrane fusion complexes > non-SNARE-type phytolongin (5)
